L-isoleucine biosynthesis in Mycetocola zhadangensis

Class: Amino-acid biosynthesis. Proteins placed by automatic annotation (unreviewed entries).

Sub-pathway: L-isoleucine from 2-oxobutanoate
Step 1 of 4: acetolactate synthase (EC 2.2.1.6). Genes: ilvN (D9V28_02725, A0A3L7J5J6), D9V28_02720 (A0A3L7J5P6)
  2 pyruvate + H(+) = (2S)-2-acetolactate + CO2 [RHEA:25249]
Step 2 of 4: ketol-acid reductoisomerase (NADP(+)) (EC 1.1.1.86); ketol-acid reductoisomerase [NAD(P)(+)] (EC 1.1.1.383). Genes: ilvC (D9V28_02730, A0A3L7J8L2)
  (2R)-2,3-dihydroxy-3-methylbutanoate + NADP(+) = (2S)-2-acetolactate + NADPH + H(+) [RHEA:22068]
  (2R,3R)-2,3-dihydroxy-3-methylpentanoate + NADP(+) = (S)-2-ethyl-2-hydroxy-3-oxobutanoate + NADPH + H(+) [RHEA:13493]
Step 3 of 4: dihydroxy-acid dehydratase (EC 4.2.1.9). Genes: ilvD (D9V28_02715, A0A3L7J504)
  (2R)-2,3-dihydroxy-3-methylbutanoate = 3-methyl-2-oxobutanoate + H2O [RHEA:24809]
  (2R,3R)-2,3-dihydroxy-3-methylpentanoate = (S)-3-methyl-2-oxopentanoate + H2O [RHEA:27694]
Step 4 of 4: branched-chain-amino-acid transaminase (EC 2.6.1.42). Genes: D9V28_02770 (A0A3L7J5Q6)
  L-isoleucine + 2-oxoglutarate = (S)-3-methyl-2-oxopentanoate + L-glutamate [RHEA:24801]
  L-valine + 2-oxoglutarate = 3-methyl-2-oxobutanoate + L-glutamate [RHEA:24813]
  L-leucine + 2-oxoglutarate = 4-methyl-2-oxopentanoate + L-glutamate [RHEA:18321]
